NAD(+) biosynthesis in Paraburkholderia panacisoli

Class: Cofactor biosynthesis. Proteins placed by automatic annotation (unreviewed entries).

Sub-pathway: iminoaspartate from L-aspartate (dehydrogenase route)
Step 1 of 1: aspartate dehydrogenase (EC 1.4.1.21). Genes: nadX (FVF58_18880, A0A5B0H726)
  L-aspartate + NADP(+) + H2O = oxaloacetate + NH4(+) + NADPH + H(+) [RHEA:11784]
  L-aspartate + NAD(+) + H2O = oxaloacetate + NH4(+) + NADH + H(+) [RHEA:11788]

Sub-pathway: iminoaspartate from L-aspartate (oxidase route)
Step 1 of 1: L-aspartate oxidase (EC 1.4.3.16). Genes: nadB (FVF58_41380, A0A5B0G7D4)
  L-aspartate + O2 = iminosuccinate + H2O2 [RHEA:25876]

Sub-pathway: nicotinate D-ribonucleotide from nicotinate
Step 1 of 1: nicotinate phosphoribosyltransferase (EC 6.3.4.21). Genes: pncB (FVF58_34010, A0A5B0GND8)
  5-phospho-alpha-D-ribose 1-diphosphate + nicotinate + ATP + H2O = nicotinate beta-D-ribonucleotide + ADP + phosphate + diphosphate [RHEA:36163]

Sub-pathway: quinolinate from L-kynurenine
Step 2 of 3: kynureninase (EC 3.7.1.3). Genes: kynU (FVF58_21700, A0A5B0H1N1)
  3-hydroxy-L-kynurenine + H2O = 3-hydroxyanthranilate + L-alanine + H(+) [RHEA:25143]
  L-kynurenine + H2O = anthranilate + L-alanine + H(+) [RHEA:16813]

Sub-pathway: quinolinate from iminoaspartate
Step 1 of 1: quinolinate synthase (EC 2.5.1.72). Genes: nadA (FVF58_21330, A0A5B0H1G4)
  iminosuccinate + dihydroxyacetone phosphate = quinolinate + phosphate + 2 H2O + H(+) [RHEA:25888]

Sub-pathway: nicotinate D-ribonucleotide from quinolinate
Step 1 of 1: nicotinate-nucleotide diphosphorylase (carboxylating) (EC 2.4.2.19). Genes: FVF58_21325 (A0A5B0H179)
  nicotinate beta-D-ribonucleotide + CO2 + diphosphate = quinolinate + 5-phospho-alpha-D-ribose 1-diphosphate + 2 H(+) [RHEA:12733]

Sub-pathway: deamido-NAD(+) from nicotinate D-ribonucleotide
Step 1 of 1: nicotinate-nucleotide adenylyltransferase (EC 2.7.7.18). Genes: nadD (FVF58_31995, A0A5B0GQG9)
  nicotinate beta-D-ribonucleotide + ATP + H(+) = deamido-NAD(+) + diphosphate [RHEA:22860]

Sub-pathway: NAD(+) from deamido-NAD(+) (L-Gln route)
Step 1 of 1: NAD(+) synthase (glutamine-hydrolyzing) (EC 6.3.5.1). Genes: nadE (FVF58_19375, A0A5B0H5Y1)
  deamido-NAD(+) + L-glutamine + ATP + H2O = L-glutamate + AMP + diphosphate + NAD(+) + H(+) [RHEA:24384]

Sub-pathway: NAD(+) from deamido-NAD(+) (ammonia route)
Step 1 of 1: NAD(+) synthase (EC 6.3.1.5). Genes: nadE (FVF58_37950, A0A5B0GKU1)
  deamido-NAD(+) + NH4(+) + ATP = AMP + diphosphate + NAD(+) + H(+) [RHEA:21188]

Not placed at a step:
Other members. Genes: FVF58_21210 (A0A5B0H3S9)
